Polypeptide chain elongation in Neoaquamicrobium microcysteis

Class: Protein biosynthesis. Proteins placed by automatic annotation (unreviewed entries).

Other members. Genes: efp (FY036_04635, A0A5D4H2B3)
